# Virion - Ebolavirus, Lyssavirus and Morbillivirus - Ursus arctos (brown bear)
KEGG pathway uah03265
Organism: Ursus arctos (brown bear) (Eukaryotes > Animals > Mammals > Carnivora)
Genes are placed on KEGG's reference pathway by orthology. The organism may not use every step.
Class: Genetic Information Processing > Information processing in viruses

Genes:
  NGFR (113265602): tumor necrosis factor receptor superfamily member 16 [K02583]
  125283452: membrane cofactor protein-like isoform X1 [K04007]
  130541820: membrane cofactor protein-like isoform X1 [K04007]
  CHRNA1 (113250753): acetylcholine receptor subunit alpha [K04803]
  NCAM2 (113256947): neural cell adhesion molecule 2 [K06491]
  NCAM1 (113260047): neural cell adhesion molecule 1 isoform X1 [K06491]
  SLAMF1 (113246638): signaling lymphocytic activation molecule isoform X1 [K06536]
  CD209 (113242920): CD209 antigen isoform X1 [K06563]
  NECTIN4 (113246661): poliovirus receptor-related 4 [K06593]
  NPC1 (113253186): NPC intracellular cholesterol transporter 1 isoform X1 [K12385]
  FCGR2B (113268760): low affinity immunoglobulin gamma Fc region receptor II-b [K12560]
